Asparagine degradation I

Organism: Setaria italica
Source: Plant Reactome R-SIT-1119393; GO: obsolete L-asparagine catabolic process via L-aspartate (GO:0033345)

Inferred computationally, by protein orthology, from the curated rice pathway; names of forms and residue numbers follow that pathway's proteins.

Parent pathway: Amino acid catabolism

Steps in order:

Step 1: Asparaginase
Inputs: H2O + L-Asn
Outputs: L-Asp + NH3
Compartment: cytosol
Enzyme or catalyst: asparaginase, asparaginase activity (EC 3.5.1.1)
Where:
  L-Asn = L-asparagine zwitterion
  L-Asp = L-aspartate(1-)
  asparaginase = any of LOC101785735, LOC101761688, LOC101778330
Followed by: step 2
Leads on, in another pathway, to: Aspartate aminotransferase (in Aspartate biosynthesis I); Conversion of L-Glu to L-Asp (in Asparagine biosynthesis)

Step 2: Aspartate aminotransferase
Inputs: L-Asp + 2OG
Outputs: L-Glu + OA
Compartment: cytosol
Where:
  2OG = 2-oxoglutarate(2-)
  L-Glu = L-glutamate(1-)
  OA = oxaloacetate(2-)

Genes (3): LOC101761688, LOC101778330, LOC101785735